EMBL GEMs Leptospira noguchii serovar Panama str CZ214: Exchange and demand reactions
Organism: Leptospira noguchii serovar Panama str CZ214
114 reactions.

Boundary reactions, extracellular space, both ways: D-Glucose; H2O; H+; L-Leucine; 3-Oxoadipate; L-alanine-D-glutamate-meso-2,6-diaminoheptanedioate; 4-Hydroxybenzoate; L-Alanine; Chloride; Dextrin; L Arabinitol; Acetoacetate; Acetaldehyde; Acetate; Phosphate; Ammonium; Acetamide; L-Malate; D-Alanyl-D-alanine; L-Asparagine; L-Cysteine; D-Alanine; Glycine; Cys-Gly; N-Acetyl-D-glucosamine(anhydrous)N-Acetylmuramic acid; D Arabinose; Fe3+; L-Aspartate; Potassium; L-Proline; Methanol; Butanol; Butyrate (n-C4:0); Benzoate; Calcium; Choline sulfate; Citrate; Magnesium; Mn2+; Co2+; Zinc; Formate; Cold adapted KDO(2)-lipid (A); CO2; Cu2+; O2; L-Glutamate; D-Serine; Ethanolamine; Ethanol; H2; Fe2+; Enterochelin; Fe-enterobactin; D-Fructose; Sn-Glycero-3-phosphoethanolamine; D-Galactose; D-Galactarate; Reduced glutathione; D-Gluconate; D-Glucuronate; Glycerol 3-phosphate; D-Glyceraldehyde; Glycine betaine; Glycerol; 4-Amino-4-deoxy-L-arabinose modified core oligosaccharide lipid A (G. metallireducens, variant 1); 4-Amino-4-deoxy-L-arabinose modified core oligosaccharide lipid A (G. metallireducens, variant 2); Oxidized glutathione; Hydrogen peroxide; Guanine; Hydrogen sulfide; Hexanesulfonate; 4-Hydroxyphenylacetate; Hypoxanthine; Hexanoate (n-C6:0); Taurine; L-Isoleucine; Myo-Inositol; KDO(2)-lipid IV(A); Lactose; KDO(2)-lipid (A); L-Lactate; Maltoheptaose; Melibiose; Molybdate; Undecaprenyl diphosphate; NMN; Nitrite; N Ribosylnicotinamide C11H15N2O5; Nitrate; Undecaprenyl diphosphate galactose-rhamnose-mannose-abequose-acetyl; Propionate (n-C3:0); Putrescine; Pyruvate; Sulfate; L-Valine; Spermidine; Urea; D-Sorbitol; Sulfite; Sulfur; Sucrose; D-tartrate; Toluene; Thiosulfate; Undecaprenyl phosphate; Xanthosine.

Boundary reactions, cytosol, leaves the system: 2-Octaprenyl-6-hydroxyphenol; 4-Hydroxy-benzyl alcohol; 5'-deoxyribose; Heme O; Lipoate (protein bound); Molybdate; Siroheme.